Pathway: Polycyclic aromatic hydrocarbon degradation - Tardibacter chloracetimidivorans
KEGG pathway sphj00624
Organism: Tardibacter chloracetimidivorans (Prokaryotes > Bacteria > Alphaproteobacteria > Tardibacter)
Genes are placed on KEGG's reference pathway by orthology. The organism may not use every step.
Class: Metabolism > Xenobiotics biodegradation and metabolism

Phthalate degradation, phthalate => protocatechuate (module M00623, partly present):
(1) Phthalate => cis-4,5-Dihydroxycyclohexa-1(6),2-diene-1,2-dicarboxylate. Reaction R03630. No gene is listed for this step.
(2) cis-4,5-Dihydroxycyclohexa-1(6),2-diene-1,2-dicarboxylate => 4,5-Dihydroxyphthalate. cis-4,5-Dihydroxycyclohexa-1(6),2-diene-1,2-dicarboxylate + NAD+ <=> 4,5-Dihydroxyphthalate + NADH + H+ (R05275, EC 1.3.1.64). Catalysed by phthalate 4,5-cis-dihydrodiol dehydrogenase: BSL82_13975.
(3) 4,5-Dihydroxyphthalate => 3,4-Dihydroxybenzoate. 4,5-Dihydroxyphthalate <=> 3,4-Dihydroxybenzoate + CO2 (R01635, EC 4.1.1.55). Catalysed by 4,5-dihydroxyphthalate decarboxylase: BSL82_13980.

Further reactions:
  4-Hydroxyphthalate => 3-Hydroxybenzoate. 4-Hydroxyphthalate <=> 3-Hydroxybenzoate + CO2 (R05375, EC 4.1.1.55). Catalysed by 4,5-dihydroxyphthalate decarboxylase: BSL82_13980.
